# Fatty acid biosynthesis - Echinops telfairi (small Madagascar hedgehog)
KEGG pathway etf00061
Organism: Echinops telfairi (small Madagascar hedgehog) (Eukaryotes > Animals > Mammals > other Eutheria)
Derived from the reference map by orthology, which does not show that the pathway is active here.
Class: Metabolism > Lipid metabolism

## Fatty acid biosynthesis, elongation (module M00083, complete in this genome)
1) Acetyl-[acyl-carrier protein] + Malonyl-[acyl-carrier protein] => Acetoacetyl-[acp]. Acetyl-[acyl-carrier protein] + Malonyl-[acyl-carrier protein] <=> Acetoacetyl-[acp] + CO2 + Acyl-carrier protein (R04355, EC 2.3.1.179, 2.3.1.85). Catalysed by fatty acid synthase, animal type: FASN (101659135); 3-oxoacyl-[acyl-carrier-protein] synthase II: OXSM (101656996).
2) Acetoacetyl-[acp] <=> (3R)-3-Hydroxybutanoyl-[acyl-carrier protein]. (3R)-3-Hydroxybutanoyl-[acyl-carrier protein] + NADP+ <=> Acetoacetyl-[acp] + NADPH + H+ (R04533, EC 2.3.1.85, 1.1.1.-). Catalysed by fatty acid synthase, animal type: FASN; carbonyl reductase 4 / 3-oxoacyl-[acyl-carrier protein] reductase beta subunit: CBR4 (101655663).
3) (3R)-3-Hydroxybutanoyl-[acyl-carrier protein] <=> But-2-enoyl-[acyl-carrier protein]. (3R)-3-Hydroxybutanoyl-[acyl-carrier protein] <=> But-2-enoyl-[acyl-carrier protein] + H2O (R04428, EC 2.3.1.85, 4.2.1.-). Catalysed by fatty acid synthase, animal type: FASN; 3-hydroxyacyl-thioester dehydratase, animal type: HTD2 (115869546).
4) But-2-enoyl-[acyl-carrier protein] <=> Butyryl-[acp]. Butyryl-[acp] + NADP+ <=> But-2-enoyl-[acyl-carrier protein] + NADPH + H+ (R04430, EC 2.3.1.85, 1.3.1.-). Catalysed by fatty acid synthase, animal type: FASN; mitochondrial enoyl-[acyl-carrier protein] reductase / trans-2-enoyl-CoA reductase: MECR (101647424).
5) Butyryl-[acp] + Malonyl-[acyl-carrier protein] => 3-Oxohexanoyl-[acp]. Butyryl-[acp] + Malonyl-[acyl-carrier protein] <=> 3-Oxohexanoyl-[acp] + CO2 + Acyl-carrier protein (R04952, EC 2.3.1.179, 2.3.1.85). Catalysed by fatty acid synthase, animal type: FASN; 3-oxoacyl-[acyl-carrier-protein] synthase II: OXSM.
6) 3-Oxohexanoyl-[acp] <=> (3R)-3-Hydroxyhexanoyl-[acyl-carrier protein]. (3R)-3-Hydroxyhexanoyl-[acyl-carrier protein] + NADP+ <=> 3-Oxohexanoyl-[acp] + NADPH + H+ (R04953, EC 2.3.1.85, 1.1.1.-). Catalysed by fatty acid synthase, animal type: FASN; carbonyl reductase 4 / 3-oxoacyl-[acyl-carrier protein] reductase beta subunit: CBR4.
7) (3R)-3-Hydroxyhexanoyl-[acyl-carrier protein] <=> trans-Hex-2-enoyl-[acp]. (3R)-3-Hydroxyhexanoyl-[acyl-carrier protein] <=> trans-Hex-2-enoyl-[acp] + H2O (R04954, EC 2.3.1.85, 4.2.1.-). Catalysed by fatty acid synthase, animal type: FASN; 3-hydroxyacyl-thioester dehydratase, animal type: HTD2.
8) trans-Hex-2-enoyl-[acp] <=> Hexanoyl-[acp]. Hexanoyl-[acp] + NADP+ <=> trans-Hex-2-enoyl-[acp] + NADPH + H+ (R04956, EC 2.3.1.85, 1.3.1.-). Catalysed by fatty acid synthase, animal type: FASN; mitochondrial enoyl-[acyl-carrier protein] reductase / trans-2-enoyl-CoA reductase: MECR.
9) Hexanoyl-[acp] + Malonyl-[acyl-carrier protein] => 3-Oxooctanoyl-[acp]. Hexanoyl-[acp] + Malonyl-[acyl-carrier protein] <=> 3-Oxooctanoyl-[acp] + CO2 + Acyl-carrier protein (R04957, EC 2.3.1.179, 2.3.1.85). Catalysed by fatty acid synthase, animal type: FASN; 3-oxoacyl-[acyl-carrier-protein] synthase II: OXSM.
10) 3-Oxooctanoyl-[acp] <=> (3R)-3-Hydroxyoctanoyl-[acyl-carrier protein]. (3R)-3-Hydroxyoctanoyl-[acyl-carrier protein] + NADP+ <=> 3-Oxooctanoyl-[acp] + NADPH + H+ (R04536, EC 2.3.1.85, 1.1.1.-). Catalysed by fatty acid synthase, animal type: FASN; carbonyl reductase 4 / 3-oxoacyl-[acyl-carrier protein] reductase beta subunit: CBR4.
11) (3R)-3-Hydroxyoctanoyl-[acyl-carrier protein] <=> trans-Oct-2-enoyl-[acp]. (3R)-3-Hydroxyoctanoyl-[acyl-carrier protein] <=> trans-Oct-2-enoyl-[acp] + H2O (R04537, EC 2.3.1.85, 4.2.1.-). Catalysed by fatty acid synthase, animal type: FASN; 3-hydroxyacyl-thioester dehydratase, animal type: HTD2.
12) trans-Oct-2-enoyl-[acp] <=> Octanoyl-[acp]. Octanoyl-[acp] + NADP+ <=> trans-Oct-2-enoyl-[acp] + NADPH + H+ (R04959, EC 2.3.1.85, 1.3.1.-). Catalysed by fatty acid synthase, animal type: FASN; mitochondrial enoyl-[acyl-carrier protein] reductase / trans-2-enoyl-CoA reductase: MECR.
13) Octanoyl-[acp] + Malonyl-[acyl-carrier protein] => 3-Oxodecanoyl-[acp]. Octanoyl-[acp] + Malonyl-[acyl-carrier protein] <=> 3-Oxodecanoyl-[acp] + CO2 + Acyl-carrier protein (R04960, EC 2.3.1.179, 2.3.1.85). Catalysed by fatty acid synthase, animal type: FASN; 3-oxoacyl-[acyl-carrier-protein] synthase II: OXSM.
14) 3-Oxodecanoyl-[acp] <=> (3R)-3-Hydroxydecanoyl-[acyl-carrier protein]. (3R)-3-Hydroxydecanoyl-[acyl-carrier protein] + NADP+ <=> 3-Oxodecanoyl-[acp] + NADPH (R04534, EC 2.3.1.85, 1.1.1.-). Catalysed by fatty acid synthase, animal type: FASN; carbonyl reductase 4 / 3-oxoacyl-[acyl-carrier protein] reductase beta subunit: CBR4.
15) (3R)-3-Hydroxydecanoyl-[acyl-carrier protein] <=> trans-Dec-2-enoyl-[acp]. (3R)-3-Hydroxydecanoyl-[acyl-carrier protein] <=> trans-Dec-2-enoyl-[acp] + H2O (R04535, EC 2.3.1.85, 4.2.1.-). Catalysed by fatty acid synthase, animal type: FASN; 3-hydroxyacyl-thioester dehydratase, animal type: HTD2.
16) trans-Dec-2-enoyl-[acp] <=> Decanoyl-[acp]. Decanoyl-[acp] + NADP+ <=> trans-Dec-2-enoyl-[acp] + NADPH + H+ (R04962, EC 2.3.1.85, 1.3.1.-). Catalysed by fatty acid synthase, animal type: FASN; mitochondrial enoyl-[acyl-carrier protein] reductase / trans-2-enoyl-CoA reductase: MECR.
17) Decanoyl-[acp] + Malonyl-[acyl-carrier protein] => 3-Oxododecanoyl-[acp]. Decanoyl-[acp] + Malonyl-[acyl-carrier protein] <=> 3-Oxododecanoyl-[acp] + CO2 + Acyl-carrier protein (R04963, EC 2.3.1.179, 2.3.1.85). Catalysed by fatty acid synthase, animal type: FASN; 3-oxoacyl-[acyl-carrier-protein] synthase II: OXSM.
18) 3-Oxododecanoyl-[acp] <=> (3R)-3-Hydroxydodecanoyl-[acyl-carrier protein]. (3R)-3-Hydroxydodecanoyl-[acyl-carrier protein] + NADP+ <=> 3-Oxododecanoyl-[acp] + NADPH + H+ (R04964, EC 2.3.1.85, 1.1.1.-). Catalysed by fatty acid synthase, animal type: FASN; carbonyl reductase 4 / 3-oxoacyl-[acyl-carrier protein] reductase beta subunit: CBR4.
19) (3R)-3-Hydroxydodecanoyl-[acyl-carrier protein] <=> trans-Dodec-2-enoyl-[acp]. (3R)-3-Hydroxydodecanoyl-[acyl-carrier protein] <=> trans-Dodec-2-enoyl-[acp] + H2O (R04965, EC 2.3.1.85, 4.2.1.-). Catalysed by fatty acid synthase, animal type: FASN; 3-hydroxyacyl-thioester dehydratase, animal type: HTD2.
20) trans-Dodec-2-enoyl-[acp] <=> Dodecanoyl-[acyl-carrier protein]. Dodecanoyl-[acyl-carrier protein] + NADP+ <=> trans-Dodec-2-enoyl-[acp] + NADPH + H+ (R04725, EC 2.3.1.85, 1.3.1.-). Catalysed by fatty acid synthase, animal type: FASN; mitochondrial enoyl-[acyl-carrier protein] reductase / trans-2-enoyl-CoA reductase: MECR.
21) Dodecanoyl-[acyl-carrier protein] + Malonyl-[acyl-carrier protein] => 3-Oxotetradecanoyl-[acp]. Dodecanoyl-[acyl-carrier protein] + Malonyl-[acyl-carrier protein] <=> 3-Oxotetradecanoyl-[acp] + CO2 + Acyl-carrier protein (R04726, EC 2.3.1.179, 2.3.1.85). Catalysed by fatty acid synthase, animal type: FASN; 3-oxoacyl-[acyl-carrier-protein] synthase II: OXSM.
22) 3-Oxotetradecanoyl-[acp] <=> (3R)-3-Hydroxytetradecanoyl-[acyl-carrier protein]. (3R)-3-Hydroxytetradecanoyl-[acyl-carrier protein] + NADP+ <=> 3-Oxotetradecanoyl-[acp] + NADPH + H+ (R04566, EC 2.3.1.85, 1.1.1.-). Catalysed by fatty acid synthase, animal type: FASN; carbonyl reductase 4 / 3-oxoacyl-[acyl-carrier protein] reductase beta subunit: CBR4.
23) (3R)-3-Hydroxytetradecanoyl-[acyl-carrier protein] <=> trans-Tetradec-2-enoyl-[acp]. (3R)-3-Hydroxytetradecanoyl-[acyl-carrier protein] <=> trans-Tetradec-2-enoyl-[acp] + H2O (R04568, EC 2.3.1.85, 4.2.1.-). Catalysed by fatty acid synthase, animal type: FASN; 3-hydroxyacyl-thioester dehydratase, animal type: HTD2.
24) trans-Tetradec-2-enoyl-[acp] <=> Tetradecanoyl-[acp]. Tetradecanoyl-[acp] + NADP+ <=> trans-Tetradec-2-enoyl-[acp] + NADPH + H+ (R04967, EC 2.3.1.85, 1.3.1.-). Catalysed by fatty acid synthase, animal type: FASN; mitochondrial enoyl-[acyl-carrier protein] reductase / trans-2-enoyl-CoA reductase: MECR.
25) Tetradecanoyl-[acp] + Malonyl-[acyl-carrier protein] => 3-Oxohexadecanoyl-[acp]. Tetradecanoyl-[acp] + Malonyl-[acyl-carrier protein] <=> 3-Oxohexadecanoyl-[acp] + CO2 + Acyl-carrier protein (R04968, EC 2.3.1.179, 2.3.1.85). Catalysed by fatty acid synthase, animal type: FASN; 3-oxoacyl-[acyl-carrier-protein] synthase II: OXSM.
26) 3-Oxohexadecanoyl-[acp] <=> (3R)-3-Hydroxypalmitoyl-[acyl-carrier protein]. (3R)-3-Hydroxypalmitoyl-[acyl-carrier protein] + NADP+ <=> 3-Oxohexadecanoyl-[acp] + NADPH + H+ (R04543, EC 2.3.1.85, 1.1.1.-). Catalysed by fatty acid synthase, animal type: FASN; carbonyl reductase 4 / 3-oxoacyl-[acyl-carrier protein] reductase beta subunit: CBR4.
27) (3R)-3-Hydroxypalmitoyl-[acyl-carrier protein] <=> trans-Hexadec-2-enoyl-[acp]. (3R)-3-Hydroxypalmitoyl-[acyl-carrier protein] <=> trans-Hexadec-2-enoyl-[acp] + H2O (R04544, EC 2.3.1.85, 4.2.1.-). Catalysed by fatty acid synthase, animal type: FASN; 3-hydroxyacyl-thioester dehydratase, animal type: HTD2.
28) trans-Hexadec-2-enoyl-[acp] <=> Hexadecanoyl-[acp]. Hexadecanoyl-[acp] + NADP+ <=> trans-Hexadec-2-enoyl-[acp] + NADPH + H+ (R04970, EC 2.3.1.85, 1.3.1.-). Catalysed by fatty acid synthase, animal type: FASN; mitochondrial enoyl-[acyl-carrier protein] reductase / trans-2-enoyl-CoA reductase: MECR.

## Fatty acid biosynthesis, initiation (module M00082, complete in this genome)
1) Acetyl-CoA <=> Malonyl-CoA. ATP + Acetyl-CoA + HCO3- <=> ADP + Orthophosphate + Malonyl-CoA (R00742, EC 6.4.1.2). Catalysed by acetyl-CoA carboxylase / biotin carboxylase 2: ACACB (101664465); acetyl-CoA carboxylase / biotin carboxylase 1: ACACA (101648265).
2) Malonyl-CoA => Malonyl-[acyl-carrier protein]. Malonyl-CoA + Acyl-carrier protein <=> CoA + Malonyl-[acyl-carrier protein] (R01626, EC 2.3.1.39, 2.3.1.85). Catalysed by [acyl-carrier-protein] S-malonyltransferase: MCAT (101641179); fatty acid synthase, animal type: FASN.
3) From the substrate of step 1: Acetyl-CoA => Acetyl-[acyl-carrier protein]. Acetyl-CoA + Acyl-carrier protein <=> CoA + Acetyl-[acyl-carrier protein] (R01624, EC 2.3.1.85). Catalysed by fatty acid synthase, animal type: FASN.
4) Acetyl-[acyl-carrier protein] + Malonyl-[acyl-carrier protein] => Acetoacetyl-[acp]. Reaction R04355 (FASN, OXSM), as in step 1 of module M00083.

## Further reactions
* Hexadecanoic acid => Palmitoyl-CoA. ATP + Hexadecanoic acid + CoA <=> AMP + Palmitoyl-CoA + Diphosphate (R01280, EC 6.2.1.3). Catalysed by long-chain-fatty-acid---CoA ligase: ACSL3 (101645826), ACSL5 (101643053), ACSL4 (101654521), ACSL1 (101653901), ACSL6 (101651100); long-chain-fatty-acid---CoA ligase: ACSBG2 (101663666), 101643665, ACSBG1 (101654372).
* Acyl-[acyl-carrier protein] + Malonyl-[acyl-carrier protein] => 3-Oxoacyl-[acyl-carrier protein]. Acyl-[acyl-carrier protein] + Malonyl-[acyl-carrier protein] <=> 3-Oxoacyl-[acyl-carrier protein] + CO2 + Acyl-carrier protein (R02768, EC 2.3.1.179). Catalysed by 3-oxoacyl-[acyl-carrier-protein] synthase II: OXSM.
* 3-Oxoacyl-[acyl-carrier protein] <=> (3R)-3-Hydroxyacyl-[acyl-carrier protein]. (3R)-3-Hydroxyacyl-[acyl-carrier protein] + NADP+ <=> 3-Oxoacyl-[acyl-carrier protein] + NADPH + H+ (R02767, EC 1.1.1.-). Catalysed by carbonyl reductase 4 / 3-oxoacyl-[acyl-carrier protein] reductase beta subunit: CBR4.
* (3R)-3-Hydroxyacyl-[acyl-carrier protein] <=> trans-2,3-Dehydroacyl-[acyl-carrier protein]. (3R)-3-Hydroxyacyl-[acyl-carrier protein] <=> trans-2,3-Dehydroacyl-[acyl-carrier protein] + H2O (R10208, EC 4.2.1.-). Catalysed by 3-hydroxyacyl-thioester dehydratase, animal type: HTD2.
* trans-2,3-Dehydroacyl-[acyl-carrier protein] <=> Acyl-[acyl-carrier protein]. Acyl-[acyl-carrier protein] + NADP+ <=> trans-2,3-Dehydroacyl-[acyl-carrier protein] + NADPH + H+ (R01404, EC 1.3.1.-). Catalysed by fatty acid synthase, animal type: FASN; mitochondrial enoyl-[acyl-carrier protein] reductase / trans-2-enoyl-CoA reductase: MECR.
* Hexadecanoyl-[acp] + Malonyl-[acyl-carrier protein] => 3-Oxostearoyl-[acp]. Hexadecanoyl-[acp] + Malonyl-[acyl-carrier protein] <=> 3-Oxostearoyl-[acp] + Acyl-carrier protein + CO2 (R07762, EC 2.3.1.179). Catalysed by 3-oxoacyl-[acyl-carrier-protein] synthase II: OXSM.
* Octanoyl-[acp] => Octanoic acid. Octanoyl-[acp] + H2O <=> Acyl-carrier protein + Octanoic acid (R08157, EC 3.1.2.21). Catalysed by medium-chain acyl-[acyl-carrier-protein] hydrolase: OLAH (101651008).
* Decanoyl-[acp] => Decanoic acid. Decanoyl-[acp] + H2O <=> Acyl-carrier protein + Decanoic acid (R08158, EC 3.1.2.21). Catalysed by medium-chain acyl-[acyl-carrier-protein] hydrolase: OLAH.
* Dodecanoyl-[acyl-carrier protein] => Dodecanoic acid. Dodecanoyl-[acyl-carrier protein] + H2O <=> Acyl-carrier protein + Dodecanoic acid (R04014, EC 3.1.2.21). Catalysed by medium-chain acyl-[acyl-carrier-protein] hydrolase: OLAH.
* Tetradecanoyl-[acp] => Tetradecanoic acid. Tetradecanoyl-[acp] + H2O <=> Acyl-carrier protein + Tetradecanoic acid (R08159, EC 3.1.2.14). Catalysed by fatty acid synthase, animal type: FASN.
* Hexadecanoyl-[acp] => Hexadecanoic acid. Hexadecanoyl-[acp] + H2O <=> Acyl-carrier protein + Hexadecanoic acid (R01706, EC 2.3.1.85). Catalysed by fatty acid synthase, animal type: FASN.
* Malonyl-CoA + Acetyl-CoA => Long-chain fatty acid. Acetyl-CoA + n Malonyl-CoA + 2n NADPH + 2n H+ <=> Long-chain fatty acid + n CO2 + 2n NADP+ + (n+1) CoA + n H2O (R05188, EC 2.3.1.85). Catalysed by fatty acid synthase, animal type: FASN.
* Long-chain fatty acid => Long-chain acyl-CoA. ATP + Long-chain fatty acid + CoA <=> AMP + Diphosphate + Long-chain acyl-CoA (R00390, EC 6.2.1.3). Catalysed by long-chain-fatty-acid---CoA ligase: ACSL3, ACSL5, ACSL4, ACSL1, ACSL6; long-chain-fatty-acid---CoA ligase: ACSBG2, 101643665, ACSBG1.
* Malonate => Malonyl-CoA. ATP + Malonate + CoA <=> AMP + Diphosphate + Malonyl-CoA (R12300, EC 6.2.1.76, 6.2.1.-). Catalysed by malonyl-CoA/methylmalonyl-CoA synthetase: ACSF3 (101655659).
* Long-chain acyl-[acyl-carrier protein] => Long-chain fatty acid. Long-chain acyl-[acyl-carrier protein] + H2O <=> Acyl-carrier protein + Long-chain fatty acid (R12329, EC 3.1.2.21). Catalysed by medium-chain acyl-[acyl-carrier-protein] hydrolase: OLAH.

## Other genes on the map
* HSD17B8 (101652958): (3R)-3-hydroxyacyl-CoA dehydrogenase [K13370; EC 1.1.1.62, 1.1.1.239]

## Compounds on the reference map, across all species
Acetyl-CoA; Malonyl-CoA; Palmitoyl-CoA; Acyl-[acyl-carrier protein]; Acyl-carrier protein; Hexadecanoic acid; Malonate; Long-chain fatty acid; 3-Oxoacyl-[acyl-carrier protein]; trans-2,3-Dehydroacyl-[acyl-carrier protein]; (9Z)-Octadecenoic acid; Oleoyl-[acyl-carrier protein]; Malonyl-[acyl-carrier protein]; (3R)-3-Hydroxyacyl-[acyl-carrier protein]; Octadecanoic acid; Decanoic acid; Dodecanoic acid; Long-chain acyl-CoA; Acetyl-[acyl-carrier protein]; Octadecanoyl-[acyl-carrier protein]; cis-Dec-3-enoyl-[acp]; But-2-enoyl-[acyl-carrier protein]; (3R)-3-Hydroxybutanoyl-[acyl-carrier protein]; (3R)-3-Hydroxydecanoyl-[acyl-carrier protein]; (3R)-3-Hydroxyoctanoyl-[acyl-carrier protein]; (3R)-3-Hydroxypalmitoyl-[acyl-carrier protein]; (3R)-3-Hydroxytetradecanoyl-[acyl-carrier protein]; Dodecanoyl-[acyl-carrier protein]; Acetoacetyl-[acp]; Butyryl-[acp]; 3-Oxohexanoyl-[acp]; (3R)-3-Hydroxyhexanoyl-[acyl-carrier protein]; trans-Hex-2-enoyl-[acp]; Hexanoyl-[acp]; 3-Oxooctanoyl-[acp]; trans-Oct-2-enoyl-[acp]; Octanoyl-[acp]; 3-Oxodecanoyl-[acp]; trans-Dec-2-enoyl-[acp]; Decanoyl-[acp]; 3-Oxododecanoyl-[acp]; (3R)-3-Hydroxydodecanoyl-[acyl-carrier protein]; trans-Dodec-2-enoyl-[acp]; 3-Oxotetradecanoyl-[acp]; trans-Tetradec-2-enoyl-[acp]; Tetradecanoyl-[acp]; 3-Oxohexadecanoyl-[acp]; trans-Hexadec-2-enoyl-[acp]; Hexadecanoyl-[acp]; Octanoic acid; Tetradecanoic acid; (9Z)-Hexadecenoic acid; 3-Oxostearoyl-[acp]; (3R)-3-Hydroxyoctadecanoyl-[acyl-carrier protein]; (2E)-Octadecenoyl-[acp]; Hexadecenoyl-[acyl-carrier protein]; Long-chain acyl-[acyl-carrier protein]; n-7 Unsaturated acyl-[acyl-carrier protein]

## Modules complete in this genome
* beta-Oxidation, acyl-CoA synthesis (M00086)
* Fatty acid biosynthesis, initiation (M00082)
* Fatty acid biosynthesis, elongation (M00083)
* Fatty acid biosynthesis in mitochondria, animals (M00873)

## Related pathways
* Citrate cycle (TCA cycle); Fatty acid elongation; Fatty acid degradation; beta-Alanine metabolism; Glycerolipid metabolism; Glycerophospholipid metabolism; Pyruvate metabolism; Lipoic acid metabolism
